# SapurV1A.0007s0940 targets

Organism: Salix purpurea
Source: PlantRegMap
Method: promoter scan with the factor's binding motif, no further support

Genes with the motif in their promoter (687):
SapurV1A.0142s0110, SapurV1A.0184s0220, SapurV1A.0012s0590, SapurV1A.1185s0020, SapurV1A.0152s0520, SapurV1A.0023s0800, SapurV1A.1300s0030, SapurV1A.0382s0320, SapurV1A.0208s0100, SapurV1A.0056s0040, SapurV1A.0002s1060, SapurV1A.3392s0010, SapurV1A.0017s0990, SapurV1A.0927s0070, SapurV1A.0290s0240, SapurV1A.0286s0140, SapurV1A.4146s0010, SapurV1A.0269s0150, SapurV1A.0091s0260, SapurV1A.0662s0190, SapurV1A.2398s0010, SapurV1A.0014s1180, SapurV1A.0077s0180, SapurV1A.0156s0120, SapurV1A.0060s0130,
SapurV1A.0177s0300, SapurV1A.0207s0190, SapurV1A.0158s0400, SapurV1A.0273s0060, SapurV1A.1320s0010, SapurV1A.0016s0880, SapurV1A.2513s0010, SapurV1A.1242s0040, SapurV1A.0114s0480, SapurV1A.1962s0010, SapurV1A.0782s0050, SapurV1A.0362s0300, SapurV1A.0093s0570, SapurV1A.0114s0350, SapurV1A.0341s0010, SapurV1A.0351s0190, SapurV1A.0242s0300, SapurV1A.2385s0030, SapurV1A.0465s0230, SapurV1A.0120s0110, SapurV1A.0178s0050, SapurV1A.1638s0070, SapurV1A.5930s0010, SapurV1A.0016s1000, SapurV1A.0030s0210,
SapurV1A.0086s0350, SapurV1A.0220s0030, SapurV1A.0807s0050, SapurV1A.1472s0120, SapurV1A.4442s0010, SapurV1A.3052s0020, SapurV1A.0359s0200, SapurV1A.2327s0020, SapurV1A.0619s0080, SapurV1A.4677s0010, SapurV1A.0122s0160, SapurV1A.0099s0410, SapurV1A.0638s0030, SapurV1A.0391s0050, SapurV1A.0940s0020, SapurV1A.0364s0020, SapurV1A.0071s0110, SapurV1A.0672s0090, SapurV1A.1360s0020, SapurV1A.1162s0060, SapurV1A.1335s0060, SapurV1A.0347s0040, SapurV1A.1397s0010, SapurV1A.0582s0060, SapurV1A.0542s0170,
SapurV1A.0340s0100, SapurV1A.3463s0030, SapurV1A.0019s0920, SapurV1A.0407s0220, SapurV1A.0960s0090, SapurV1A.0458s0070, SapurV1A.1189s0030, SapurV1A.0219s0330, SapurV1A.0437s0010, SapurV1A.3398s0020, SapurV1A.0507s0010, SapurV1A.4705s0010, SapurV1A.0396s0070, SapurV1A.0380s0010, SapurV1A.0114s0530, SapurV1A.0516s0180, SapurV1A.0016s1160, SapurV1A.0025s0170, SapurV1A.5914s0010, SapurV1A.1567s0020, SapurV1A.0119s0430, SapurV1A.0643s0220, SapurV1A.0853s0060, SapurV1A.0620s0100, SapurV1A.0218s0480,
SapurV1A.0093s0430, SapurV1A.3524s0020, SapurV1A.0854s0090, SapurV1A.0688s0010, SapurV1A.2355s0010, SapurV1A.1197s0010, SapurV1A.0119s0340, SapurV1A.0947s0060, SapurV1A.0057s0250, SapurV1A.0669s0070, SapurV1A.3394s0010, SapurV1A.4558s0010, SapurV1A.0948s0090, SapurV1A.1186s0100, SapurV1A.0013s1170, SapurV1A.0090s0560, SapurV1A.0186s0560, SapurV1A.1336s0060, SapurV1A.0561s0300, SapurV1A.0621s0190, SapurV1A.0081s0290, SapurV1A.0272s0170, SapurV1A.1334s0040, SapurV1A.1519s0010, SapurV1A.0151s0110,
SapurV1A.0022s0160, SapurV1A.0010s0720, SapurV1A.2162s0010, SapurV1A.3197s0020, SapurV1A.3760s0010, SapurV1A.1372s0030, SapurV1A.2497s0010, SapurV1A.1160s0080, SapurV1A.0650s0140, SapurV1A.0158s0230, SapurV1A.1826s0010, SapurV1A.0405s0070, SapurV1A.0012s0260, SapurV1A.0248s0380, SapurV1A.0041s0760, SapurV1A.2045s0010, SapurV1A.0125s0420, SapurV1A.0948s0080, SapurV1A.0225s0250, SapurV1A.1536s0020, SapurV1A.0199s0310, SapurV1A.0225s0260, SapurV1A.0338s0200, SapurV1A.0478s0120, SapurV1A.0134s0360,
SapurV1A.0060s0210, SapurV1A.0148s0070, SapurV1A.0900s0040, SapurV1A.0032s0550, SapurV1A.0071s0660, SapurV1A.0098s0180, SapurV1A.0192s0160, SapurV1A.0387s0030, SapurV1A.0155s0130, SapurV1A.0163s0290, SapurV1A.5439s0020, SapurV1A.0581s0070, SapurV1A.0495s0050, SapurV1A.0228s0220, SapurV1A.0080s0180, SapurV1A.1227s0010, SapurV1A.0145s0440, SapurV1A.0147s0400, SapurV1A.0923s0010, SapurV1A.0726s0080, SapurV1A.0025s0420, SapurV1A.0962s0020, SapurV1A.0456s0320, SapurV1A.0080s0160, SapurV1A.0566s0200,
SapurV1A.0014s0340, SapurV1A.1150s0110, SapurV1A.0219s0150, SapurV1A.0172s0190, SapurV1A.1039s0030, SapurV1A.0679s0170, SapurV1A.0003s0270, SapurV1A.1243s0020, SapurV1A.1330s0030, SapurV1A.0522s0060, SapurV1A.1078s0080, SapurV1A.0005s0230, SapurV1A.0207s0200, SapurV1A.3328s0020, SapurV1A.0280s0330, SapurV1A.0018s0890, SapurV1A.0827s0070, SapurV1A.0042s0240, SapurV1A.2008s0030, SapurV1A.0569s0030, SapurV1A.0711s0070, SapurV1A.0224s0180, SapurV1A.0245s0080, SapurV1A.0207s0130, SapurV1A.0176s0070,
SapurV1A.0846s0100, SapurV1A.2778s0010, SapurV1A.1301s0030, SapurV1A.0006s0810, SapurV1A.1430s0020, SapurV1A.2084s0010, SapurV1A.1798s0050, SapurV1A.0067s0020, SapurV1A.0750s0020, SapurV1A.0643s0230, SapurV1A.0016s0180, SapurV1A.0006s0360, SapurV1A.0281s0310, SapurV1A.0057s0570, SapurV1A.6637s0010, SapurV1A.0068s0090, SapurV1A.0034s0150, SapurV1A.0555s0150, SapurV1A.0056s0340, SapurV1A.0150s0190, SapurV1A.0056s0060, SapurV1A.0183s0200, SapurV1A.0038s0440, SapurV1A.0726s0110, SapurV1A.0976s0190,
SapurV1A.0227s0010, SapurV1A.1153s0060, SapurV1A.0430s0060, SapurV1A.0115s0250, SapurV1A.0051s0500, SapurV1A.0010s0140, SapurV1A.0542s0180, SapurV1A.0041s0420, SapurV1A.0216s0210, SapurV1A.0377s0090, SapurV1A.0356s0160, SapurV1A.1630s0070, SapurV1A.0725s0020, SapurV1A.7864s0010, SapurV1A.0184s0160, SapurV1A.0514s0280, SapurV1A.0460s0090, SapurV1A.0699s0150, SapurV1A.0514s0290, SapurV1A.0568s0030, SapurV1A.0126s0390, SapurV1A.0255s0230, SapurV1A.0706s0230, SapurV1A.0124s0570, SapurV1A.0123s0020,
SapurV1A.0310s0180, SapurV1A.0024s0210, SapurV1A.0184s0050, SapurV1A.0004s0390, SapurV1A.1418s0060, SapurV1A.0806s0060, SapurV1A.1158s0010, SapurV1A.0364s0150, SapurV1A.0795s0080, SapurV1A.2746s0020, SapurV1A.0001s2390, SapurV1A.0180s0260, SapurV1A.0123s0360, SapurV1A.0961s0010, SapurV1A.0279s0350, SapurV1A.1520s0030, SapurV1A.4298s0010, SapurV1A.0611s0160, SapurV1A.3756s0010, SapurV1A.0212s0040, SapurV1A.1877s0040, SapurV1A.0811s0060, SapurV1A.0164s0390, SapurV1A.0178s0130, SapurV1A.0029s0770,
SapurV1A.0019s0990, SapurV1A.0088s0760, SapurV1A.2583s0010, SapurV1A.1819s0020, SapurV1A.0469s0060, SapurV1A.1381s0020, SapurV1A.0274s0050, SapurV1A.0047s0180, SapurV1A.0134s0100, SapurV1A.0076s0520, SapurV1A.1703s0020, SapurV1A.0130s0100, SapurV1A.0143s0310, SapurV1A.0494s0140, SapurV1A.5744s0010, SapurV1A.0100s0260, SapurV1A.0718s0050, SapurV1A.0015s0140, SapurV1A.0923s0060, SapurV1A.0258s0220, SapurV1A.0272s0140, SapurV1A.1070s0020, SapurV1A.0032s0570, SapurV1A.0006s0280, SapurV1A.0268s0110,
SapurV1A.0976s0110, SapurV1A.0113s0180, SapurV1A.0014s0570, SapurV1A.0001s1000, SapurV1A.0298s0040, SapurV1A.0940s0030, SapurV1A.0387s0190, SapurV1A.0319s0010, SapurV1A.0881s0110, SapurV1A.0158s0140, SapurV1A.0357s0060, SapurV1A.0214s0030, SapurV1A.0358s0040, SapurV1A.0585s0050, SapurV1A.1774s0030, SapurV1A.5238s0020, SapurV1A.0835s0080, SapurV1A.0053s0210, SapurV1A.0030s0040, SapurV1A.5439s0010, SapurV1A.0295s0030, SapurV1A.2771s0040, SapurV1A.0845s0120, SapurV1A.0267s0370, SapurV1A.0278s0350,
SapurV1A.0036s0430, SapurV1A.0241s0040, SapurV1A.1971s0020, SapurV1A.0172s0140, SapurV1A.0313s0200, SapurV1A.0196s0050, SapurV1A.0203s0300, SapurV1A.0396s0090, SapurV1A.1356s0020, SapurV1A.0106s0270, SapurV1A.0711s0110, SapurV1A.0311s0140, SapurV1A.0499s0100, SapurV1A.0067s0520, SapurV1A.2994s0020, SapurV1A.0296s0030, SapurV1A.0770s0140, SapurV1A.1859s0040, SapurV1A.0056s0670, SapurV1A.0158s0320, SapurV1A.0005s0440, SapurV1A.0933s0160, SapurV1A.0961s0030, SapurV1A.0203s0250, SapurV1A.0033s0480,
SapurV1A.0068s0410, SapurV1A.0157s0160, SapurV1A.0560s0070, SapurV1A.0056s0710, SapurV1A.0044s0040, SapurV1A.0171s0250, SapurV1A.0052s0180, SapurV1A.0376s0230, SapurV1A.0209s0180, SapurV1A.0316s0160, SapurV1A.0120s0270, SapurV1A.0783s0070, SapurV1A.0044s0280, SapurV1A.0477s0310, SapurV1A.0092s0450, SapurV1A.0651s0120, SapurV1A.0518s0100, SapurV1A.1519s0050, SapurV1A.0108s0230, SapurV1A.0869s0020, SapurV1A.1475s0030, SapurV1A.0832s0040, SapurV1A.0019s0520, SapurV1A.0187s0080, SapurV1A.1504s0010,
SapurV1A.0888s0060, SapurV1A.0093s0150, SapurV1A.0116s0140, SapurV1A.1345s0060, SapurV1A.0464s0150, SapurV1A.0959s0030, SapurV1A.0050s0510, SapurV1A.0035s0720, SapurV1A.0088s0540, SapurV1A.0079s0190, SapurV1A.0544s0020, SapurV1A.0073s0330, SapurV1A.1853s0030, SapurV1A.3234s0010, SapurV1A.0017s1120, SapurV1A.0408s0030, SapurV1A.0063s0620, SapurV1A.0007s0720, SapurV1A.0033s0610, SapurV1A.2479s0020, SapurV1A.4043s0010, SapurV1A.3029s0010, SapurV1A.0614s0110, SapurV1A.0209s0320, SapurV1A.0940s0060,
SapurV1A.0018s0900, SapurV1A.0007s0080, SapurV1A.0673s0210, SapurV1A.0716s0060, SapurV1A.0576s0060, SapurV1A.0561s0100, SapurV1A.0987s0040, SapurV1A.0602s0030, SapurV1A.0067s0530, SapurV1A.1755s0010, SapurV1A.1154s0040, SapurV1A.0292s0180, SapurV1A.2256s0010, SapurV1A.0477s0230, SapurV1A.3951s0020, SapurV1A.4598s0010, SapurV1A.0129s0260, SapurV1A.0291s0080, SapurV1A.0007s0230, SapurV1A.0213s0040, SapurV1A.0115s0020, SapurV1A.0068s0490, SapurV1A.0372s0290, SapurV1A.0251s0230, SapurV1A.0289s0120,
SapurV1A.0889s0030, SapurV1A.0504s0050, SapurV1A.0139s0400, SapurV1A.0107s0020, SapurV1A.0014s0590, SapurV1A.0061s0230, SapurV1A.0295s0360, SapurV1A.0055s0150, SapurV1A.2045s0040, SapurV1A.1636s0010, SapurV1A.1762s0050, SapurV1A.2128s0030, SapurV1A.0077s0190, SapurV1A.1344s0040, SapurV1A.2120s0010, SapurV1A.0533s0130, SapurV1A.0451s0180, SapurV1A.3003s0020, SapurV1A.0503s0030, SapurV1A.0041s0800, SapurV1A.0071s0500, SapurV1A.1125s0080, SapurV1A.0001s2380, SapurV1A.1285s0100, SapurV1A.1242s0050,
SapurV1A.0076s0200, SapurV1A.0006s0750, SapurV1A.0037s0330, SapurV1A.0160s0180, SapurV1A.2002s0030, SapurV1A.0180s0210, SapurV1A.1017s0010, SapurV1A.1668s0070, SapurV1A.0214s0390, SapurV1A.0431s0020, SapurV1A.2146s0010, SapurV1A.0726s0160, SapurV1A.0024s0560, SapurV1A.0230s0330, SapurV1A.0001s2520, SapurV1A.0289s0100, SapurV1A.0015s0480, SapurV1A.0013s1130, SapurV1A.0013s0160, SapurV1A.0802s0030, SapurV1A.0111s0310, SapurV1A.0007s0710, SapurV1A.0069s0440, SapurV1A.0195s0310, SapurV1A.0070s0130,
SapurV1A.2171s0010, SapurV1A.3339s0010, SapurV1A.0023s0920, SapurV1A.0514s0270, SapurV1A.0369s0040, SapurV1A.1513s0010, SapurV1A.0376s0020, SapurV1A.1173s0060, SapurV1A.0143s0270, SapurV1A.0200s0340, SapurV1A.0004s1190, SapurV1A.0029s0160, SapurV1A.6319s0010, SapurV1A.0276s0280, SapurV1A.4713s0010, SapurV1A.0006s0200, SapurV1A.0775s0010, SapurV1A.0480s0140, SapurV1A.0209s0160, SapurV1A.0396s0080, SapurV1A.0041s0630, SapurV1A.3951s0010, SapurV1A.3015s0030, SapurV1A.0371s0290, SapurV1A.1621s0020,
SapurV1A.0521s0010, SapurV1A.2674s0020, SapurV1A.0009s1280, SapurV1A.0136s0400, SapurV1A.1701s0010, SapurV1A.0086s0220, SapurV1A.0404s0070, SapurV1A.1087s0090, SapurV1A.0081s0580, SapurV1A.0490s0290, SapurV1A.0229s0320, SapurV1A.0550s0180, SapurV1A.0633s0140, SapurV1A.0041s0260, SapurV1A.0485s0050, SapurV1A.0032s0320, SapurV1A.0593s0130, SapurV1A.0510s0120, SapurV1A.0023s0130, SapurV1A.0066s0130, SapurV1A.0153s0360, SapurV1A.0423s0200, SapurV1A.0235s0190, SapurV1A.0197s0170, SapurV1A.0523s0070,
SapurV1A.0588s0090, SapurV1A.2396s0010, SapurV1A.0034s0640, SapurV1A.0122s0200, SapurV1A.0054s0480, SapurV1A.0256s0030, SapurV1A.0167s0430, SapurV1A.0040s0570, SapurV1A.0514s0020, SapurV1A.0038s0830, SapurV1A.4443s0010, SapurV1A.0265s0140, SapurV1A.0052s0470, SapurV1A.0128s0010, SapurV1A.0282s0080, SapurV1A.1972s0020, SapurV1A.0876s0040, SapurV1A.0512s0110, SapurV1A.0133s0030, SapurV1A.0752s0120, SapurV1A.1181s0020, SapurV1A.0147s0070, SapurV1A.0537s0030, SapurV1A.0256s0150, SapurV1A.1029s0090,
SapurV1A.1158s0050, SapurV1A.1814s0020, SapurV1A.0723s0090, SapurV1A.0019s0190, SapurV1A.0159s0030, SapurV1A.1026s0120, SapurV1A.0406s0220, SapurV1A.0533s0150, SapurV1A.0200s0380, SapurV1A.1211s0050, SapurV1A.0539s0010, SapurV1A.1567s0010, SapurV1A.1462s0010, SapurV1A.0611s0060, SapurV1A.0041s0700, SapurV1A.0098s0060, SapurV1A.0770s0020, SapurV1A.0203s0240, SapurV1A.3555s0010, SapurV1A.0072s0390, SapurV1A.0139s0080, SapurV1A.0202s0440, SapurV1A.0202s0390, SapurV1A.0192s0150, SapurV1A.0015s1030,
SapurV1A.1668s0060, SapurV1A.0006s0370, SapurV1A.0634s0140, SapurV1A.0615s0260, SapurV1A.0663s0020, SapurV1A.0047s0220, SapurV1A.1360s0110, SapurV1A.0622s0070, SapurV1A.0464s0050, SapurV1A.0049s0230, SapurV1A.0052s0690, SapurV1A.0382s0010, SapurV1A.1365s0120, SapurV1A.1087s0070, SapurV1A.0657s0080, SapurV1A.0343s0050, SapurV1A.1578s0010, SapurV1A.1363s0020, SapurV1A.0009s1350, SapurV1A.2301s0010, SapurV1A.1386s0010, SapurV1A.0107s0190, SapurV1A.2484s0010, SapurV1A.0035s0400, SapurV1A.1934s0010,
SapurV1A.0367s0030, SapurV1A.0068s0060, SapurV1A.1302s0010, SapurV1A.1647s0020, SapurV1A.0012s0600, SapurV1A.0573s0090, SapurV1A.0209s0250, SapurV1A.0370s0140, SapurV1A.0539s0270, SapurV1A.2389s0050, SapurV1A.0593s0090, SapurV1A.0139s0120, SapurV1A.0005s0310, SapurV1A.0072s0450, SapurV1A.0273s0110, SapurV1A.0730s0100, SapurV1A.0281s0240, SapurV1A.0127s0220, SapurV1A.0023s0630, SapurV1A.0993s0020, SapurV1A.0459s0020, SapurV1A.0021s0060, SapurV1A.0973s0120, SapurV1A.0943s0040, SapurV1A.0076s0490,
SapurV1A.1436s0030, SapurV1A.0867s0090, SapurV1A.0004s1060, SapurV1A.0125s0110, SapurV1A.0121s0120, SapurV1A.2032s0010, SapurV1A.0021s0270, SapurV1A.0351s0080, SapurV1A.1360s0030, SapurV1A.0151s0380, SapurV1A.0006s0070, SapurV1A.0354s0170, SapurV1A.0919s0150, SapurV1A.1458s0030, SapurV1A.0151s0270, SapurV1A.0154s0260, SapurV1A.0361s0030, SapurV1A.0241s0050, SapurV1A.1304s0060, SapurV1A.0374s0260, SapurV1A.0460s0230, SapurV1A.0037s0080, SapurV1A.0247s0200, SapurV1A.0360s0070, SapurV1A.0248s0400,
SapurV1A.0224s0190, SapurV1A.0669s0040, SapurV1A.0699s0200, SapurV1A.1078s0040, SapurV1A.0806s0240, SapurV1A.0958s0080, SapurV1A.1809s0050, SapurV1A.0729s0200, SapurV1A.0033s0090, SapurV1A.1827s0010, SapurV1A.0502s0240, SapurV1A.1793s0010, SapurV1A.0348s0300, SapurV1A.0363s0110, SapurV1A.0007s0700, SapurV1A.0048s0120, SapurV1A.0323s0010, SapurV1A.1382s0040, SapurV1A.0231s0040, SapurV1A.0772s0060, SapurV1A.0021s0390, SapurV1A.0206s0070, SapurV1A.1520s0040, SapurV1A.0724s0160, SapurV1A.0001s0180,
SapurV1A.0690s0140, SapurV1A.1209s0120, SapurV1A.0921s0100, SapurV1A.0675s0010, SapurV1A.0209s0110, SapurV1A.0626s0230, SapurV1A.0010s0450, SapurV1A.0253s0090, SapurV1A.0001s1720, SapurV1A.0098s0520, SapurV1A.0002s0910, SapurV1A.0079s0270
